Organism: Acer truncatum
Source: MapMan bin assignment (PLAZA 5.0)

Component RAD9 (1):
Atru.chr2.26

Component RAD1-LIKE (1):
Atru.chr6.1626

Component HUS1 (1):
Atru.chr1.2888

MapMan bin: DNA damage response > DNA damage sensing and signalling > DNA damage checkpoint activation > 9-1-1 DNA damage sensor complex
Identifier: 14.1.3.2
Parent bin: DNA damage response > DNA damage sensing and signalling > DNA damage checkpoint activation
Child terms with annotated genes: DNA damage response > DNA damage sensing and signalling > DNA damage checkpoint activation > 9-1-1 DNA damage sensor complex > component RAD9 (1); DNA damage response > DNA damage sensing and signalling > DNA damage checkpoint activation > 9-1-1 DNA damage sensor complex > component RAD1-LIKE (1); DNA damage response > DNA damage sensing and signalling > DNA damage checkpoint activation > 9-1-1 DNA damage sensor complex > component HUS1 (1)
